A KEGG organism pathway
Organism: Plasmodium adleri (Eukaryotes > Protists > Alveolates > Apicomplexans)
Derived from the reference map by orthology, which does not show that the pathway is active here.

Reactions:
O-1-Alk-1-enyl-2-acyl-sn-glycero-3-phosphoethanolamine <=> 1-Alkenyl-2-acylglycerol. O-1-Alk-1-enyl-2-acyl-sn-glycero-3-phosphoethanolamine + CMP <=> 1-Alkenyl-2-acylglycerol + CDP-ethanolamine (R07384, EC 2.7.8.1). Catalysed by ethanolaminephosphotransferase: PADL01_0626500 (39740899).
1-Alkyl-2-acylglycerol => 1-Alkyl-2-acylglycerophosphoethanolamine. CDP-ethanolamine + 1-Alkyl-2-acylglycerol <=> CMP + 1-Alkyl-2-acylglycerophosphoethanolamine (R06364, EC 2.7.8.1). Catalysed by ethanolaminephosphotransferase: PADL01_0626500.

Name of this pathway: Ether lipid metabolism - Plasmodium adleri
KEGG pathway plag00565
Class: Metabolism > Lipid metabolism
